Organism: Zea mays Ms71
Source: MaizeGDB_E2P2_Ms71 E2P2 pathway table (computationally predicted pathway/genome database)

Reaction steps:
1. oleoyl-CoA + a glycerolipid <=> a [glycerolipid]-oleate + coenzyme A (EC 2.3.1.23)
   enzyme: 1-acylglycerophosphocholine O-acyltransferase, encoded by Zm00035ab259610, Zm00035ab377360, Zm00035ab450360
2. a [glycerolipid]-oleate + 2 reduced ferredoxin [iron-sulfur] cluster + dioxygen + 2 H+ => a [glycerolipid]-linoleate + 2 oxidized ferredoxin [iron-sulfur] cluster + 2 H2O (EC 1.14.19.23)
   enzyme: acyl-lipid (n+3)-(Z)-desaturase (ferredoxin), encoded by Zm00035ab042200
3. a [glycerolipid]-oleate + 2 ferrocytochrome b5 + dioxygen + 2 H+ => a [glycerolipid]-linoleate + 2 ferricytochrome b5 + 2 H2O (EC 1.14.19.22)
   no enzyme is linked to this step in the database
   follows step 1
4. a [glycerolipid]-linoleate + coenzyme A => linoleoyl-CoA + a glycerolipid (EC 2.3.1.23)
   no enzyme is linked to this step in the database
   follows step 2

Genes (4): Zm00035ab259610, Zm00035ab377360, Zm00035ab450360, Zm00035ab042200

This is the pathway linoleate biosynthesis I (plants)

Identifier: PWY-5995
Pathway class: Linoleate Biosynthesis
Linked pathways: oleoyl-CoA -> oleate biosynthesis I (plants); a [glycerolipid]-linoleate -> α-linolenate biosynthesis I (plants and red algae)
Evidence in the reference record: curator inference

Summary (from the reference record of this pathway):
Linoleate (18:2) is a polyunsaturated fatty acid that is abundant in many vegetable oils, especially safflower and sunflower oils. It is an essential dietary requirement for all mammals that lack the delta12 desaturase that produces it. Linolenate (18:3), a further desaturated form from linoleate is the precursor of plant hormone jasmonic acids. Linoleate is derived from oleate (18:1). The second double bound was inserted after oleate is attached to lipids (see glycolipid desaturation, phospholipid desaturation). As depicted here, free oleate after released from oleoyl-[acp], is activated as oleoyl-CoA. Oleoyl-CoA is then incorporated into lipids and is further desaturated to linoleoyl groups.
